Organism: Caminibacter mediatlanticus TB-2, genome GCF_005843985.1 (Campylobacterota); 2 of 5 orthologous groups of one pathway present.

- Apt, Adenine/guanine phosphoribosyltransferases (COG0503; EC 2.4.2.7): FE773_RS06240 (WP_138323502.1, 175 aa)
  AMP + diphosphate = 5-phospho-alpha-D-ribose 1-diphosphate + adenine
- Hpt1, Hypoxanthine phosphoribosyltransferase (COG2236; EC  2.4.2.8;EC 2.4.2.22): FE773_RS03060 (WP_138323060.1, 156 aa)
  IMP + diphosphate = hypoxanthine + 5-phospho-alpha-D-ribose 1-diphosphate; XMP + diphosphate = xanthine + 5-phospho-alpha-D-ribose 1-diphosphate
Not found in this genome: DeoD (COG0813), XapA (COG0005), HptA (COG0634)

Pathway or system: Purine salvage.
